# Base excision repair - Rubrivivax benzoatilyticus
KEGG pathway rbn03410
Organism: Rubrivivax benzoatilyticus (Prokaryotes > Bacteria > Betaproteobacteria > Rubrivivax)
Derived from the reference map by orthology, which does not show that the pathway is active here.
Class: Genetic Information Processing > Replication and repair

Genes:
RBXJA2T_12567: endonuclease III / DNA-(apurinic or apyrimidinic site) lyase [K10773; EC 3.2.2.-, 4.2.99.18]
RBXJA2T_03091: hypothetical protein [K03648; EC 3.2.2.27]
RBXJA2T_15558: A/G-specific DNA-adenine glycosylase [K03575; EC 3.2.2.31]
RBXJA2T_15548: formamidopyrimidine/5-formyluracil/5-hydroxymethyluracil DNA glycosylase [K10563; EC 3.2.2.23, 4.2.99.18]
RBXJA2T_10469: HhH-GPD family protein [K01247; EC 3.2.2.21]
RBXJA2T_18383: transcriptional regulator Ada/DNA-O6-methylguanine--protein-cysteine S-methyltransferase/DNA-3-methyladenine glycosylase II [K13529; EC 3.2.2.21]
RBXJA2T_17886: putative DNA polymerase-like protein [K21929; EC 3.2.2.27]
RBXJA2T_07658: exodeoxyribonuclease III Xth [K01142; EC 3.1.11.2]
RBXJA2T_14591: exodeoxyribonuclease iii, ap endonuclease, family 1 [K01142; EC 3.1.11.2]
RBXJA2T_09347: DNA-directed DNA polymerase [K02335; EC 2.7.7.7]
RBXJA2T_01605: single-stranded-DNA-specific exonuclease RecJ [K07462; EC 3.1.-.-]
RBXJA2T_09000: DNA ligase (NAD+) [K01972; EC 6.5.1.2]
